Exchange and demand reactions in Pelagibacterium halotolerans B2
Subsystem of EMBL GEMs Pelagibacterium halotolerans B2, a genome-scale metabolic model of Pelagibacterium halotolerans B2. It holds 162 reactions.

Boundary reactions, extracellular space, both ways: D-Glucose; H2O; 1,4-alpha-D-glucan; 2',3'-Cyclic AMP; 2',3'-Cyclic CMP; 2',3'-Cyclic GMP; 2',3'-Cyclic UMP; 2-Dehydro-D-gluconate; H+; 2-Phosphoglycolate; 3,4-Dihydroxy-trans-cinnamate; L-Leucine; 3'-AMP; 3'-cmp; 3'-GMP; 3'-UMP; 4-Aminobenzoate; 4-Hydroxybenzaldehyde; L-Alanine; Chloride; L-alanine-D-glutamate-meso-2,6-diaminoheptanedioate-D-alanine; Dextrin; L-Arabinose; 4-Aminobutanoate; Acetaldehyde; Acetate; Choline; Phosphate; Ammonium; L-Malate; L-Asparagine; D-Alanine; L-Glutamine; Glycine; L-Threonine; L-Arginine; Cys-Gly; Maltose; Maltotriose; N-Acetyl-D-glucosamine(anhydrous)N-Acetylmuramic acid; D Arabinose; Fe3+; L-Lysine; Ornithine; L-Aspartate; Arsenite; Arsenate; Potassium; L-Proline; Methanol; Butyrate (n-C4:0); Benzoate; Calcium; Catechol; Cellulose (n=6 repeating units); Choline sulfate; Citrate; Magnesium; Mn2+; Co2+; Zinc; Succinate; Formate; Oxalate; CO2; Cu2+; Cyanate; O2; L-Glutamate; Cytidine; Diacetyl; Dihydroxyacetone; Deoxyribose; D-Serine; 1-deoxy-D-xylulose; D-Galacturonate; Ethanol; H2; Fe2+; Enterochelin; Fe-enterobactin; Ferulate; Formamide; Folate; D-Fructose; Fumarate; Sn-Glycero-3-phosphocholine; Sn-Glycero-3-phosphoethanolamine; Sn-Glycero-3-phospho-1-inositol; Glycerophosphoserine; D-Galactose; Beta D-Galactose; D-Galactonate; Reduced glutathione; D-Gluconate; D-Glucarate; D-Glucuronate; Beta-1,3/1,4-glucan (Barley, n=6, Glc beta1->3,4 Glc); Beta-1,3/1,4-glucan (Barley, n=4, Glc beta1->3,4 Glc); Glycerol 3-phosphate; Glycine betaine; Glycerol 2-phosphate; Glycerol; Hydrogen sulfide; 3-hydroxycinnamic acid; L-Histidine; 4-Hydroxyphenylacetate; 3-(3-hydroxy-phenyl)propionate; Taurine; Isobutyrate; L-Isoleucine; Lactose; Laminaribiose; Maltoheptaose; Maltohexaose; Maltopentaose; Maltotetraose; D-Mannose 6-phosphate; Mannotetraose; Two linked disacharide pentapeptide murein units (uncrosslinked, middle of chain); Two disacharide linked murein units, pentapeptide crosslinked tetrapeptide (A2pm->D-ala) (middle of chain); Three disacharide linked murein units (pentapeptide crosslinked tetrapeptide (A2pm->D-ala) tetrapeptide corsslinked tetrapeptide (A2pm->D-ala)) (middle of chain); Two disacharide linked murein units, tetrapeptide corsslinked tetrapeptide (A2pm->D-ala) (middle of chain); Three disacharide linked murein units (tetrapeptide crosslinked tetrapeptide (A2pm->D-ala) & tetrapeptide corsslinked tetrapeptide (A2pm->D-ala)) (middle of chain); Two linked disacharide pentapeptide and tetrapeptide murein units (uncrosslinked, middle of chain); Two linked disacharide tetrapeptide murein units (uncrosslinked, middle of chain); Two linked disacharide tetrapeptide and tripeptide murein units (uncrosslinked, middle of chain); Two linked disacharide pentapeptide and tripeptide murein units (uncrosslinked, middle of chain); Melibiose; L-Methionine; Molybdate; Undecaprenyl diphosphate; Methanesulfonate; Nitrite; Nitrate; (R)-Pantothenate; Propionate (n-C3:0); L-Prolinylglycine; Putrescine; Pyruvate; Sulfate; L-Valine; Spermidine; Urea; D-Ribose; Salmochelin-S4-Fe-III; Salmochelin-S4; Sulfur; Sucrose; Thiamin.
Boundary reactions, extracellular space, both ways: Toluene; Trehalose; Thiosulfate; Undecaprenyl phosphate; Xylotriose; D-Xylose; Xylobiose.
Boundary reactions, cytosol, leaves the system: 5'-deoxyribose; Bis-molybdopterin guanine dinucleotide; Heme O; Lipoate (protein bound); Siroheme.